Glycine biosynthesis in Candidatus Reidiella endopervernicosa

Class: Amino-acid biosynthesis. Proteins placed by automatic annotation (unreviewed entries).

Sub-pathway: glycine from L-serine
Step 1 of 1: glycine hydroxymethyltransferase (EC 2.1.2.1). Genes: glyA (HUE57_14960, A0A6N0I0X2)
  (6R)-5,10-methylene-5,6,7,8-tetrahydrofolate + glycine + H2O = (6S)-5,6,7,8-tetrahydrofolate + L-serine [RHEA:15481]
